Acetyl-CoA biosynthesis in Roseateles puraquae

Class: Metabolic intermediate biosynthesis. Proteins placed by automatic annotation (unreviewed entries).

Sub-pathway: acetyl-CoA from acetate
Step 1 of 2: acetate kinase (EC 2.7.2.1). Genes: ackA (CDO81_25895, A0A254N7U5)
  acetate + ATP = acetyl phosphate + ADP [RHEA:11352]
